One subsystem of EMBL GEMs Exiguobacterium sibiricum 255 15, a genome-scale metabolic model of Exiguobacterium sibiricum 255 15: 13 reactions and 8 genes.
The model file names no subsystems; reactions are grouped by the subsystem or pathway that their identifiers have in BiGG, VMH, KEGG or MetaCyc, so a group may be only a fragment of its pathway.

reaction | equation | compartment | EC | gene rule | PMID
3  nucleotidase  3  AMP | H2O + 3'-AMP → Adenosine + Phosphate | cytosol | 3.1.3.6 | WP_012370134.1 | -
3  nucleotidase  3  UMP | H2O + 3'-UMP → Phosphate + Uridine | cytosol | 3.1.3.6 | WP_012370134.1 | -
3  nucleotidase  3  cMP | H2O + 3'-cmp → Cytidine + Phosphate | cytosol | 3.1.3.6 | WP_012370134.1 | -
3  nucleotidase  guanosine 3  phosphate | H2O + 3'-GMP → Guanosine + Phosphate | cytosol | 3.1.3.6 | WP_012370134.1 | -
Deoxycytidine kinase | ATP + Deoxycytidine → ADP + DCMP + H+ | cytosol | 2.7.1.145, 2.7.1.213, 2.7.1.74 | WP_012368928.1 | -
Deoxyinosine kinase | ATP + Deoxyinosine → ADP + DIMP | cytosol | - | WP_012368929.1 | -
NAD kinase  GTP | GTP + NAD+ → GDP + H+ + NADP+ | cytosol | 2.7.1.23 | WP_012370911.1 | -
NAD kinase  dATP | DATP + NAD+ → DADP + H+ + NADP+ | cytosol | 2.7.1.23 | WP_012370911.1 | -
NAD kinase  dGTP | DGTP + NAD+ → DGDP + H+ + NADP+ | cytosol | 2.7.1.23 | WP_012370911.1 | -
NAD kinase  dCTP | DCTP + NAD+ → DCDP + H+ + NADP+ | cytosol | 2.7.1.23 | WP_012370911.1 | -
NAD kinase  dTTP | DTTP + NAD+ → DTDP + H+ + NADP+ | cytosol | 2.7.1.23 | WP_012370911.1 | -
Phosphoribosylformylglycinamidine synthase | ATP + N2-Formyl-N1-(5-phospho-D-ribosyl)glycinamide + L-Glutamine + H2O → ADP + 2-(Formamido)-N1-(5-phospho-D-ribosyl)acetamidine + L-Glutamate + 2 H+ + Phosphate | cytosol | 6.3.5.3 | WP_012369357.1 and WP_012369358.1 and WP_012369359.1 | -
Phosphoribosylaminoimidazole synthetase | ATP + 2-(Formamido)-N1-(5-phospho-D-ribosyl)acetamidine → ADP + 5-amino-1-(5-phospho-D-ribosyl)imidazole + H+ + Phosphate | cytosol | 6.3.3.1 | WP_012369361.1 | -

Genes: WP_012370134.1, WP_012368928.1, WP_012368929.1, WP_012370911.1, WP_012369361.1, WP_012369357.1, WP_012369358.1, WP_012369359.1

Subsystem: Nucleotides and nucleic acids